# PDLP8
Organism: Arabidopsis thaliana
Protein name: Plasmodesmata-located protein 8

Ligands in cell-cell communication lists:
ACBP1 (Acyl-CoA-binding domain-containing protein 1): listed by PlantPhoneDB; from STRING